Amino sugar and nucleotide sugar metabolism - Candidatus Filomicrobium marinum Y
KEGG pathway fiy00520
Organism: Candidatus Filomicrobium marinum Y (Prokaryotes > Bacteria > Alphaproteobacteria > Filomicrobium)
Projected from a reference pathway through KEGG orthologs, so not all of it need apply to this organism.
Class: Metabolism > Carbohydrate metabolism

UDP-MurNAc biosynthesis, Fru-6P => UDP-MurNAc (module M00995, complete in this genome):
(1) D-Fructose 6-phosphate => D-Glucosamine 6-phosphate. L-Glutamine + D-Fructose 6-phosphate <=> L-Glutamate + D-Glucosamine 6-phosphate (R00768, EC 2.6.1.16). Catalysed by glutamine---fructose-6-phosphate transaminase (isomerizing): glmS (BN1229_v1_3253).
(2) D-Glucosamine 6-phosphate <=> alpha-D-Glucosamine 1-phosphate. alpha-D-Glucosamine 1-phosphate <=> D-Glucosamine 6-phosphate (R02060, EC 5.4.2.10). Catalysed by phosphoglucosamine mutase: glmM (BN1229_v1_0251).
(3) alpha-D-Glucosamine 1-phosphate => N-Acetyl-alpha-D-glucosamine 1-phosphate. Acetyl-CoA + alpha-D-Glucosamine 1-phosphate <=> CoA + N-Acetyl-alpha-D-glucosamine 1-phosphate (R05332, EC 2.3.1.157). Catalysed by bifunctional UDP-N-acetylglucosamine pyrophosphorylase / glucosamine-1-phosphate N-acetyltransferase: glmU (BN1229_v1_3254).
(4) N-Acetyl-alpha-D-glucosamine 1-phosphate => UDP-N-acetyl-alpha-D-glucosamine. UTP + N-Acetyl-alpha-D-glucosamine 1-phosphate <=> Diphosphate + UDP-N-acetyl-alpha-D-glucosamine (R00416, EC 2.7.7.23). Catalysed by bifunctional UDP-N-acetylglucosamine pyrophosphorylase / glucosamine-1-phosphate N-acetyltransferase: glmU.
(5) UDP-N-acetyl-alpha-D-glucosamine => UDP-N-acetyl-3-(1-carboxyvinyl)-D-glucosamine. Phosphoenolpyruvate + UDP-N-acetyl-alpha-D-glucosamine <=> UDP-N-acetyl-3-(1-carboxyvinyl)-D-glucosamine + Orthophosphate (R00660, EC 2.5.1.7). Catalysed by UDP-N-acetylglucosamine 1-carboxyvinyltransferase: murA (BN1229_v1_1979).
(6) UDP-N-acetyl-3-(1-carboxyvinyl)-D-glucosamine => UDP-N-acetylmuramate. UDP-N-acetylmuramate + NAD+ <=> UDP-N-acetyl-3-(1-carboxyvinyl)-D-glucosamine + NADH + H+ (R03191, EC 1.3.1.98). Catalysed by UDP-N-acetylmuramate dehydrogenase: murB (BN1229_v1_3975). Alternatively: UDP-N-acetylmuramate + NADP+ <=> UDP-N-acetyl-3-(1-carboxyvinyl)-D-glucosamine + NADPH + H+ (R03192, EC 1.3.1.98). Catalysed by UDP-N-acetylmuramate dehydrogenase: murB.

UDP-Glc biosynthesis, Glc => UDP-Glc (module M00549, complete in this genome):
(1) alpha-D-Glucose => alpha-D-Glucose 6-phosphate. ATP + alpha-D-Glucose <=> ADP + alpha-D-Glucose 6-phosphate (R01786, EC 2.7.1.2). Catalysed by glucokinase: BN1229_v1_0391.
(2) alpha-D-Glucose 6-phosphate <=> D-Glucose 1-phosphate. D-Glucose 1-phosphate <=> alpha-D-Glucose 6-phosphate (R00959, EC 5.4.2.2). Catalysed by phosphomannomutase / phosphoglucomutase: BN1229_v1_3339.
(3) D-Glucose 1-phosphate <=> UDP-glucose. UTP + D-Glucose 1-phosphate <=> Diphosphate + UDP-glucose (R00289, EC 2.7.7.9). Catalysed by UTP--glucose-1-phosphate uridylyltransferase: exoN (BN1229_v1_2310).

GDP-Man biosynthesis, Fru-6P => GDP-Man (module M01000, complete in this genome):
(1) D-Fructose 6-phosphate <=> D-Mannose 6-phosphate. D-Mannose 6-phosphate <=> D-Fructose 6-phosphate (R00772, EC 5.3.1.8). Catalysed by mannose-1-phosphate guanylyltransferase / mannose-6-phosphate isomerase: xanB (BN1229_v1_1033).
(2) D-Mannose 6-phosphate <=> D-Mannose 1-phosphate (R01818, EC 5.4.2.8). Catalysed by phosphomannomutase / phosphoglucomutase: BN1229_v1_3339.
(3) D-Mannose 1-phosphate <=> GDP-mannose. GTP + D-Mannose 1-phosphate <=> Diphosphate + GDP-mannose (R00885, EC 2.7.7.13). Catalysed by mannose-1-phosphate guanylyltransferase / mannose-6-phosphate isomerase: xanB.

UDP-GlcA/GalA biosynthesis, UDP-Glc => UDP-GlcA => UDP-GalA (module M00999, complete in this genome):
(1) UDP-glucose => UDP-glucuronate. UDP-glucose + H2O + 2 NAD+ <=> UDP-glucuronate + 2 NADH + 2 H+ (R00286, EC 1.1.1.22). Catalysed by UDPglucose 6-dehydrogenase: rkpK (BN1229_v1_3576).
(2) UDP-glucuronate <=> UDP-D-galacturonate (R01385, EC 5.1.3.6). Catalysed by UDP-glucuronate 4-epimerase: capI (BN1229_v1_2249).

UDP-MurNAc biosynthesis, anhMurNAc => UDP-MurNAc (module M00996, partly present):
(1) 1,6-Anhydro-N-acetyl-beta-muramate => N-Acetylmuramic acid 6-phosphate. ATP + 1,6-Anhydro-N-acetyl-beta-muramate + H2O <=> ADP + N-Acetylmuramic acid 6-phosphate (R12755, EC 2.7.1.170). Catalysed by anhydro-N-acetylmuramic acid kinase: anmK (BN1229_v1_0303).
(2) N-Acetylmuramic acid 6-phosphate => N-Acetylmuramate. Reaction R11785. No gene is listed for this step.
(3) N-Acetylmuramate => N-Acetylmuramic acid alpha-1-phosphate. N-Acetylmuramate + ATP <=> N-Acetylmuramic acid alpha-1-phosphate + ADP (R11024, EC 2.7.1.221). Catalysed by N-acetylmuramate 1-kinase: BN1229_v1_1750.
(4) N-Acetylmuramic acid alpha-1-phosphate => UDP-N-acetylmuramate. N-Acetylmuramic acid alpha-1-phosphate + UTP <=> UDP-N-acetylmuramate + Diphosphate (R11025, EC 2.7.7.99). Catalysed by N-acetyl-alpha-D-muramate 1-phosphate uridylyltransferase: BN1229_v1_1749.

Further reactions:
UDP-glucuronate => UDP-D-xylose. UDP-glucuronate <=> UDP-D-xylose + CO2 (R01384, EC 4.1.1.35). Catalysed by UDP-glucuronate decarboxylase: BN1229_v1_1399.
UDP-glucose <=> UDP-alpha-D-galactose (R00291, EC 5.1.3.2). Catalysed by UDP-glucose 4-epimerase: BN1229_v1_1397, exoB (BN1229_v1_2312).
N-Acetyl-D-glucosamine => N-Acetyl-alpha-D-glucosamine 1-phosphate. N-Acetyl-D-glucosamine + ATP <=> N-Acetyl-alpha-D-glucosamine 1-phosphate + ADP (R08968, EC 2.7.1.162, 2.7.1.-). Catalysed by N-acetylmuramate 1-kinase: BN1229_v1_1750.
Chitobiose => N-Acetyl-D-glucosamine. Chitobiose + H2O <=> 2 N-Acetyl-D-glucosamine (R00022, EC 3.2.1.52). Catalysed by beta-N-acetylhexosaminidase: nagZ (BN1229_v1_2602).
alpha-D-Glucose 6-phosphate <=> beta-D-Fructose 6-phosphate (R02740, EC 5.3.1.9). Catalysed by glucose-6-phosphate isomerase: BN1229_v1_0149.
alpha-D-Glucose 6-phosphate <=> D-Fructose 6-phosphate (R13199, EC 5.3.1.9). Catalysed by glucose-6-phosphate isomerase: BN1229_v1_0149.
D-Mannose => D-Mannose 6-phosphate. Protein N(pi)-phospho-L-histidine + D-Mannose <=> Protein histidine + D-Mannose 6-phosphate (R02630, EC 2.7.1.191). Catalysed by mannose PTS system EIIA component: BN1229_v1_1755.
D-Fructose => D-Fructose 6-phosphate. ATP + D-Fructose <=> ADP + D-Fructose 6-phosphate (R00760, EC 2.7.1.4). Catalysed by fructokinase: mak (BN1229_v1_0343).

Compounds on the reference map, across all species:
UDP-glucose; D-Glucose; UDP-N-acetyl-alpha-D-glucosamine; UDP-alpha-D-galactose; D-Fructose 6-phosphate; D-Fructose; GDP-mannose; D-Glucose 1-phosphate; CMP-N-acetylneuraminate; N-Acetyl-D-glucosamine; D-Mannose; UDP-glucuronate; D-Xylose; UDP-D-xylose; D-Glucuronate; UDP-N-acetyl-D-galactosamine; D-Arabinose; L-Arabinose; alpha-D-Glucose; N-Acetylneuraminate; D-Mannose 6-phosphate; GDP-L-fucose; D-Glucosamine; D-Galacturonate; D-Glucosamine 6-phosphate; N-Acetyl-D-glucosamine 6-phosphate; GDP-glucose; alpha-D-Galactose 1-phosphate; Chitin; ADP-glucose; CDP-glucose; UDP-D-galacturonate; D-Mannose 1-phosphate; N-Acetyl-D-mannosamine; alpha-D-Glucose 6-phosphate; Pectin; Chitosan; UDP-L-arabinose; GDP-D-mannuronate; alpha-D-Galactose; Ferricytochrome b5; Ferrocytochrome b5; L-Fucose; UDP-N-acetylmuramate; N-Acetyl-D-galactosamine; UDP-N-acetyl-D-mannosamine; CDP-4-dehydro-6-deoxy-D-glucose; GDP-4-dehydro-6-deoxy-D-mannose; UDP-apiose; Chitobiose; CDP-abequose; UDP-L-rhamnose; GDP-L-galactose; 1,4-beta-D-Xylan; Arabinan; N-Acetylmuramate; GDP-6-deoxy-D-talose; L-Fucose 1-phosphate; GDP-6-deoxy-D-mannose; N-Glycoloyl-neuraminate; CDP-3,6-dideoxy-D-glucose; CDP-3,6-dideoxy-D-mannose; CMP-N-glycoloylneuraminate; UDP-alpha-D-galactofuranose; beta-L-Arabinose 1-phosphate; 1-Phospho-alpha-D-galacturonate; UDP-4-dehydro-6-deoxy-D-glucose; N-Acetyl-D-mannosamine 6-phosphate; CDP-4-dehydro-3,6-dideoxy-D-glucose; N-Acetyl-alpha-D-glucosamine 1-phosphate; UDP-N-acetyl-2-amino-2-deoxy-D-glucuronate; UDP-2-acetamido-4-dehydro-2,6-dideoxyglucose; UDP-2-acetamido-4-amino-2,4,6-trideoxy-alpha-D-glucose; UDP-N-acetyl-3-(1-carboxyvinyl)-D-glucosamine; D-Glucuronate 1-phosphate; D-Glucosaminide; alpha-D-Glucosamine 1-phosphate; UDP-N-acetyl-D-mannosaminouronate; N-Acetylneuraminate 9-phosphate; D-Galactosamine 6-phosphate; UDP-6-sulfoquinovose; UDP-N-acetyl-D-galactosaminuronic acid; GDP-L-gulose; UDP-L-Ara4N; UDP-L-Ara4FN; UDP-L-Ara4O; Undecaprenyl phosphate alpha-L-Ara4FN; Undecaprenyl phosphate alpha-L-Ara4N; alpha-D-Arabinopyranose 1-phosphate; N-Acetylmuramic acid 6-phosphate; GDP-D-arabinopyranose; CDP-4-dehydro-3,6-dideoxy-D-glucose epimer; CDP-ascarylose; UDP-4-keto-rhamnose; N-Acetyl-alpha-D-galactosamine 1-phosphate; UDP-L-arabinofuranose; UDP-2,3-diacetamido-2,3-dideoxy-alpha-D-glucuronate; UDP-2,3-diacetamido-2,3-dideoxy-alpha-D-mannuronate; 1,6-Anhydro-N-acetyl-beta-muramate; UDP-2-acetamido-2,6-dideoxy-beta-L-arabino-hexos-4-ulose; UDP-4-amino-4,6-dideoxy-N-acetyl-beta-L-altrosamine; UDP-2,4-bis(acetamido)-2,4,6-trideoxy-beta-L-altropyranose; 2,4-Bis(acetamido)-2,4,6-trideoxy-beta-L-altropyranose; Pseudaminic acid; CMP-pseudaminic acid; UDP-N,N'-diacetylbacillosamine; UDP-2-acetamido-3-amino-2,3-dideoxy-alpha-D-glucuronate; UDP-2-acetamido-2-deoxy-alpha-D-ribo-hex-3-uluronate; N,N'-Diacetyllegionaminate; CMP-N,N'-diacetyllegionaminate; 2,4-Diacetamido-2,4,6-trideoxy-D-mannopyranose; GDP-4-amino-4,6-dideoxy-alpha-D-mannose; GDP-4-acetamido-4,6-dideoxy-alpha-D-mannose; 3-Deoxy-D-glycero-D-galacto-non-2-ulopyranosonate; N-Acetylmuramic acid alpha-1-phosphate; 3-Deoxy-D-glycero-D-galacto-non-2-ulopyranosonate 9-phosphate; CMP-3-deoxy-D-glycero-D-galacto-non-2-ulopyranosonate; alpha-D-Galactosamine 1-phosphate; UDP-N-acetyl-alpha-D-xylosamine

Modules complete in this genome:
UDP-Glc biosynthesis, Glc => UDP-Glc (M00549)
UDP-GlcNAc biosynthesis, prokaryotes, Fru-6P => UDP-GlcNAc (M00909)
UDP-MurNAc biosynthesis, Fru-6P => UDP-MurNAc (M00995)
UDP-GlcA/GalA biosynthesis, UDP-Glc => UDP-GlcA => UDP-GalA (M00999)
GDP-Man biosynthesis, Fru-6P => GDP-Man (M01000)

Related pathways:
Glycolysis / Gluconeogenesis; Pentose and glucuronate interconversions; Fructose and mannose metabolism; Galactose metabolism; Ascorbate and aldarate metabolism; Starch and sucrose metabolism; Lipopolysaccharide biosynthesis; Peptidoglycan biosynthesis
